Fructose and mannose metabolism - Methylocaldum gracile subsp. desertum
KEGG pathway mgrd00051
Organism: Methylocaldum gracile subsp. desertum (Prokaryotes > Bacteria > other Gammaproteobacteria > Methylocaldum)
Derived from the reference map by orthology, which does not show that the pathway is active here.
Only part of this genome's gene assignments is listed here.
Class: Metabolism > Carbohydrate metabolism

## Reactions
GDP-mannose => GDP-4-dehydro-6-deoxy-D-mannose. GDP-mannose <=> GDP-4-dehydro-6-deoxy-D-mannose + H2O (R00888, EC 4.2.1.47). Catalysed by GDPmannose 4,6-dehydratase: gmd (ACR2R6_07540).
